Ribosome 50S subunit in Leptospira interrogans serovar Lai 56601

Genome GCF_000092565.1 (Spirochaetota); 33 of 33 orthologous groups present.

- RplA, Ribosomal protein L1 (COG0081): LA_RS13965 (WP_001188789.1, 230 aa)
- RplB, Ribosomal protein L2 (COG0090): LA_RS03115 (WP_000511542.1, 279 aa)
- RplC, Ribosomal protein L3 (COG0087): LA_RS03100 (WP_001051846.1, 206 aa)
- RplD, Ribosomal protein L4 (COG0088): LA_RS03105 (WP_000647275.1, 211 aa)
- RplE, Ribosomal protein L5 (COG0094): LA_RS03160 (WP_000741297.1, 182 aa)
- RplF, Ribosomal protein L6P/L9E (COG0097): LA_RS03175 (WP_000086547.1, 179 aa)
- RplI, Ribosomal protein L9 (COG0359): LA_RS06940 (WP_001263864.1, 149 aa)
- RplJ, Ribosomal protein L10 (COG0244): LA_RS13960 (WP_000013204.1, 177 aa)
- RplK, Ribosomal protein L11 (COG0080): LA_RS13970 (WP_000729204.1, 142 aa)
- RplL, Ribosomal protein L7/L12 (COG0222): LA_RS13955 (WP_000102400.1, 127 aa)
- RplM, Ribosomal protein L13 (COG0102): LA_RS13905 (WP_000115097.1, 149 aa)
- RplN, Ribosomal protein L14 (COG0093): LA_RS03150 (WP_000615917.1, 130 aa)
- RplO, Ribosomal protein L15 (COG0200): LA_RS03195 (WP_000712192.1, 180 aa)
- RplP, Ribosomal protein L16/L10AE (COG0197): LA_RS03135 (WP_000950835.1, 137 aa)
- RplQ, Ribosomal protein L17 (COG0203): LA_RS03240 (WP_001042618.1, 171 aa)
- RplR, Ribosomal protein L18 (COG0256): LA_RS03180 (WP_000567189.1, 122 aa)
- RplS, Ribosomal protein L19 (COG0335): LA_RS09945 (WP_001072661.1, 138 aa)
- RplT, Ribosomal protein L20 (COG0292): LA_RS05175 (WP_001136837.1, 117 aa)
- RplU, Ribosomal protein L21 (COG0261): LA_RS03580 (WP_000270913.1, 104 aa)
- RplV, Ribosomal protein L22 (COG0091): LA_RS03125 (WP_000387530.1, 110 aa)
- RplW, Ribosomal protein L23 (COG0089): LA_RS03110 (WP_001053134.1, 104 aa)
- RplX, Ribosomal protein L24 (COG0198): LA_RS03155 (WP_001096782.1, 119 aa)
- RplY, Ribosomal protein L25 (general stress protein Ctc) (COG1825): LA_RS15530 (WP_000081487.1, 212 aa)
- RpmA, Ribosomal protein L27 (COG0211): LA_RS03590 (WP_000940600.1, 84 aa)
- RpmB, Ribosomal protein L28 (COG0227): LA_RS08990 (WP_000113840.1, 94 aa)
- RpmC, Ribosomal protein L29 (COG0255): LA_RS03140 (WP_000721426.1, 94 aa)
- RpmD, Ribosomal protein L30/L7E (COG1841): LA_RS03190 (WP_000427710.1, 59 aa)
- RpmE, Ribosomal protein L31 (COG0254): LA_RS04260 (WP_000845534.1, 67 aa)
- RpmF, Ribosomal protein L32 (COG0333): LA_RS05265 (WP_000290471.1, 66 aa)
- RpmG, Ribosomal protein L33 (COG0267): LA_RS18655 (WP_001206796.1, 54 aa)
- RpmH, Ribosomal protein L34 (COG0230): LA_RS00775 (WP_000828326.1, 53 aa)
- RpmI, Ribosomal protein L35 (COG0291): LA_RS05170 (WP_001125262.1, 67 aa)
- RpmJ, Ribosomal protein L36 (COG0257): LA_RS03215 (WP_000868428.1, 37 aa)
